MapMan bin: Lipid metabolism > sphingolipid biosynthesis > delta-8 sphingolipid desaturase (SLD)
Species: Eragrostis curvula
Database: MapMan bin assignment (PLAZA 5.0)
Identifier: 5.4.10
Parent bin: Lipid metabolism > sphingolipid biosynthesis

Genes assigned to this bin (4):
EJB05_15939, EJB05_28225, EJB05_42662, EJB05_57992
